Organism: Trichophyton soudanense CBS 452.61. Proteins placed by automatic annotation (unreviewed entries).

Member: UDP-N-acetylglucosamine--dolichyl-phosphate N-acetylglucosaminephosphotransferase (EC 2.7.8.15). Genes: H105_03449 (A0A022XVW8)
  a di-trans,poly-cis-dolichyl phosphate + UDP-N-acetyl-alpha-D-glucosamine = an N-acetyl-alpha-D-glucosaminyl-diphospho-di-trans,poly-cis-dolichol + UMP [RHEA:13289]
Member: dolichyldiphosphatase (EC 3.6.1.43). Genes: H105_08675 (A0A022XDW1)
  a di-trans,poly-cis-dolichyl diphosphate + H2O = a di-trans,poly-cis-dolichyl phosphate + phosphate + H(+) [RHEA:14385]
Member: dolichyl-phosphate-mannose--protein mannosyltransferase (EC 2.4.1.109). Genes: H105_02724 (A0A022XZ26)
  a di-trans,poly-cis-dolichyl beta-D-mannosyl phosphate + L-seryl-[protein] = 3-O-(alpha-D-mannosyl)-L-seryl-[protein] + a di-trans,poly-cis-dolichyl phosphate + H(+) [RHEA:17377]
  a di-trans,poly-cis-dolichyl beta-D-mannosyl phosphate + L-threonyl-[protein] = 3-O-(alpha-D-mannosyl)-L-threonyl-[protein] + a di-trans,poly-cis-dolichyl phosphate + H(+) [RHEA:53396]
Member: dolichyl-phosphate beta-D-mannosyltransferase (EC 2.4.1.83). Genes: H105_07725 (A0A022XHA6)
  a di-trans,poly-cis-dolichyl phosphate + GDP-alpha-D-mannose = a di-trans,poly-cis-dolichyl beta-D-mannosyl phosphate + GDP [RHEA:21184]
Member: dolichyl-diphosphooligosaccharide--protein glycotransferase (EC 2.4.99.18). Genes: H105_06648 (A0A022XL55)
  a di-trans,poly-cis-dolichyl diphosphooligosaccharide + L-asparaginyl-[protein] = N(4)-(oligosaccharide-(1->4)-N-acetyl-beta-D-glucosaminyl-(1->4)-N-acetyl-beta-D-glucosaminyl)-L-asparaginyl-[protein] + a di-trans,poly-cis-dolichyl diphosphate + H(+) [RHEA:22980]
Member: GDP-Man:Man1GlcNAc2-PP-dolichol alpha-1,3-mannosyltransferase (EC 2.4.1.132); GDP-Man:Man2GlcNAc2-PP-dolichol alpha-1,6-mannosyltransferase (EC 2.4.1.257). Genes: H105_08912 (A0A022XCQ5)
  a beta-D-Man-(1->4)-beta-D-GlcNAc-(1->4)-alpha-D-GlcNAc-diphospho-di-trans,poly-cis-dolichol + GDP-alpha-D-mannose = an alpha-D-Man-(1->3)-beta-D-Man-(1->4)-beta-D-GlcNAc-(1->4)-alpha-D-GlcNAc-diphospho-di-trans,poly-cis-dolichol + GDP + H(+) [RHEA:29515]
  an alpha-D-Man-(1->3)-beta-D-Man-(1->4)-beta-D-GlcNAc-(1->4)-alpha-D-GlcNAc-diphospho-di-trans,poly-cis-dolichol + GDP-alpha-D-mannose = an alpha-D-Man-(1->3)-[alpha-D-Man-(1->6)]-beta-D-Man-(1->4)-beta-D-GlcNAc-(1->4)-alpha-D-GlcNAc-diphospho-di-trans,poly-cis-dolichol + GDP + H(+) [RHEA:29519]
Member: GDP-Man:Man3GlcNAc2-PP-dolichol alpha-1,2-mannosyltransferase (EC 2.4.1.131). Genes: H105_00966 (A0A022Y4R3)
  an alpha-D-Man-(1->3)-[alpha-D-Man-(1->6)]-beta-D-Man-(1->4)-beta-D-GlcNAc-(1->4)-alpha-D-GlcNAc-diphospho-di-trans,poly-cis-dolichol + 2 GDP-alpha-D-mannose = an alpha-D-Man-(1->2)-alpha-D-Man-(1->2)-alpha-D-Man-(1->3)-[alpha-D-Man-(1->6)]-beta-D-Man-(1->4)-beta-D-GlcNAc-(1->4)-alpha-D-GlcNAc-diphospho-di-trans,poly-cis-dolichol + 2 GDP + 2 H(+) [RHEA:29523]
Member: dolichyl-P-Man:Man5GlcNAc2-PP-dolichol alpha-1,3-mannosyltransferase (EC 2.4.1.258). Genes: H105_02592 (A0A022XYU0)
  an alpha-D-Man-(1->2)-alpha-D-Man-(1->2)-alpha-D-Man-(1->3)-[alpha-D-Man-(1->6)]-beta-D-Man-(1->4)-beta-D-GlcNAc-(1->4)-alpha-D-GlcNAc-diphospho-di-trans,poly-cis-dolichol + a di-trans,poly-cis-dolichyl beta-D-mannosyl phosphate = an alpha-D-Man-(1->2)-alpha-D-Man-(1->2)-alpha-D-Man-(1->3)-[alpha-D-Man-(1->3)-alpha-D-Man-(1->6)]-beta-D-Man-(1->4)-beta-D-GlcNAc-(1->4)-alpha-D-GlcNAc-diphospho-di-trans,poly-cis-dolichol + a di-trans,poly-cis-dolichyl phosphate + H(+) [RHEA:29527]
Member: dolichyl-P-Man:Man7GlcNAc2-PP-dolichol alpha-1,6-mannosyltransferase (EC 2.4.1.260). Genes: H105_01107 (A0A022Y4H6)
  an alpha-D-Man-(1->2)-alpha-D-Man-(1->2)-alpha-D-Man-(1->3)-[alpha-D-Man-(1->2)-alpha-D-Man-(1->3)-alpha-D-Man-(1->6)]-beta-D-Man-(1->4)-beta-D-GlcNAc-(1->4)-alpha-D-GlcNAc-diphospho-di-trans,poly-cis-dolichol + a di-trans,poly-cis-dolichyl beta-D-mannosyl phosphate = an alpha-D-Man-(1->2)-alpha-D-Man-(1->2)-alpha-D-Man-(1->3)-[alpha-D-Man-(1->2)-alpha-D-Man-(1->3)-[alpha-D-Man-(1->6)]-alpha-D-Man-(1->6)]-beta-D-Man-(1->4)-beta-D-GlcNAc-(1->4)-alpha-D-GlcNAc-diphospho-di-trans,poly-cis-dolichol + a di-trans,poly-cis-dolichyl phosphate + H(+) [RHEA:29535]
Member: dolichyl-P-Glc:Glc2Man9GlcNAc2-PP-dolichol alpha-1,2-glucosyltransferase (EC 2.4.1.256). Genes: H105_03523 (A0A022XVT2)
  an alpha-D-Glc-(1->3)-alpha-D-Glc-(1->3)-alpha-D-Man-(1->2)-alpha-D-Man-(1->2)-alpha-D-Man-(1->3)-[alpha-D-Man-(1->2)-alpha-D-Man-(1->3)-[alpha-D-Man-(1->2)-alpha-D-Man-(1->6)]-alpha-D-Man-(1->6)]-beta-D-Man-(1->4)-beta-D-GlcNAc-(1->4)-alpha-D-GlcNAc-diphospho-di-trans,poly-cis-dolichol + a di-trans,poly-cis-dolichyl beta-D-glucosyl phosphate = a alpha-D-Glc-(1->2)-alpha-D-Glc-(1->3)-alpha-D-Glc-(1->3)-alpha-D-Man-(1->2)-alpha-D-Man-(1->2)-alpha-D-Man-(1->3)-[alpha-D-Man-(1->2)-alpha-D-Man-(1->3)-[alpha-D-Man-(1->2)-alpha-D-Man-(1->6)]-alpha-D-Man-(1->6)]-beta-D-Man-(1->4)-beta-D-GlcNAc-(1->4)-alpha-D-GlcNAc-diphospho-di-trans,poly-cis-dolichol + a di-trans,poly-cis-dolichyl phosphate + H(+) [RHEA:29543]
Member: dolichyl-P-Glc:Glc1Man9GlcNAc2-PP-dolichol alpha-1,3-glucosyltransferase (EC 2.4.1.265). Genes: H105_04032 (A0A022XVG4)
  an alpha-D-Glc-(1->3)-alpha-D-Man-(1->2)-alpha-D-Man-(1->2)-alpha-D-Man-(1->3)-[alpha-D-Man-(1->2)-alpha-D-Man-(1->3)-[alpha-D-Man-(1->2)-alpha-D-Man-(1->6)]-alpha-D-Man-(1->6)]-beta-D-Man-(1->4)-beta-D-GlcNAc-(1->4)-alpha-D-GlcNAc-diphospho-di-trans,poly-cis-dolichol + a di-trans,poly-cis-dolichyl beta-D-glucosyl phosphate = an alpha-D-Glc-(1->3)-alpha-D-Glc-(1->3)-alpha-D-Man-(1->2)-alpha-D-Man-(1->2)-alpha-D-Man-(1->3)-[alpha-D-Man-(1->2)-alpha-D-Man-(1->3)-[alpha-D-Man-(1->2)-alpha-D-Man-(1->6)]-alpha-D-Man-(1->6)]-beta-D-Man-(1->4)-beta-D-GlcNAc-(1->4)-alpha-D-GlcNAc-diphospho-di-trans,poly-cis-dolichol + a di-trans,poly-cis-dolichyl phosphate + H(+) [RHEA:31307]
Member: ditrans,polycis-polyprenyl diphosphate synthase [(2E,6E)-farnesyl diphosphate specific] (EC 2.5.1.87). Genes: H105_06761 (A0A022XL39)
  n isopentenyl diphosphate + (2E,6E)-farnesyl diphosphate = a di-trans,poly-cis-polyprenyl diphosphate + n diphosphate [RHEA:53008]
Member: dolichyl-phosphate-mannose--protein mannosyltransferase (EC 2.4.1.109). Genes: H105_07122 (A0A022XJ47), H105_06642 (A0A022XJS9), H105_02724 (A0A022XYK1)
  a di-trans,poly-cis-dolichyl beta-D-mannosyl phosphate + L-threonyl-[protein] = 3-O-(alpha-D-mannosyl)-L-threonyl-[protein] + a di-trans,poly-cis-dolichyl phosphate + H(+) [RHEA:53396]
  a di-trans,poly-cis-dolichyl beta-D-mannosyl phosphate + L-seryl-[protein] = 3-O-(alpha-D-mannosyl)-L-seryl-[protein] + a di-trans,poly-cis-dolichyl phosphate + H(+) [RHEA:17377]
Member: mannosyl-oligosaccharide 1,2-alpha-mannosidase (EC 3.2.1.113). Genes: H105_06256 (A0A022XMV1), H105_00980 (A0A022Y4N6)
  N(4)-(alpha-D-Man-(1->2)-alpha-D-Man-(1->2)-alpha-D-Man-(1->3)-[alpha-D-Man-(1->2)-alpha-D-Man-(1->3)-[alpha-D-Man-(1->2)-alpha-D-Man-(1->6)]-alpha-D-Man-(1->6)]-beta-D-Man-(1->4)-beta-D-GlcNAc-(1->4)-beta-D-GlcNAc)-L-asparaginyl-[protein] (N-glucan mannose isomer 9A1,2,3B1,2,3) + 4 H2O = N(4)-(alpha-D-Man-(1->3)-[alpha-D-Man-(1->3)-[alpha-D-Man-(1->6)]-alpha-D-Man-(1->6)]-beta-D-Man-(1->4)-beta-D-GlcNAc-(1->4)-beta-D-GlcNAc)-L-asparaginyl-[protein] (N-glucan mannose isomer 5A1,2) + 4 beta-D-mannose [RHEA:56008]
  N(4)-(alpha-D-Man-(1->2)-alpha-D-Man-(1->2)-alpha-D-Man-(1->3)-[alpha-D-Man-(1->3)-[alpha-D-Man-(1->2)-alpha-D-Man-(1->6)]-alpha-D-Man-(1->6)]-beta-D-Man-(1->4)-beta-D-GlcNAc-(1->4)-beta-D-GlcNAc)-L-asparaginyl-[protein] (N-glucan mannose isomer 8A1,2,3B1,3) + 3 H2O = N(4)-(alpha-D-Man-(1->3)-[alpha-D-Man-(1->3)-[alpha-D-Man-(1->6)]-alpha-D-Man-(1->6)]-beta-D-Man-(1->4)-beta-D-GlcNAc-(1->4)-beta-D-GlcNAc)-L-asparaginyl-[protein] (N-glucan mannose isomer 5A1,2) + 3 beta-D-mannose [RHEA:56028]
Member: polyprenal reductase (EC 1.3.1.94). Genes: H105_07865 (A0A022XGZ4)
  a di-trans,poly-cis-dolichal + NADP(+) = a di-trans,poly-cis-polyprenal + NADPH + H(+) [RHEA:80727]
Other members. Genes: H105_08519 (A0A022XF19), H105_07900 (A0A022XGT6), H105_06756 (A0A022XL35), H105_05575 (A0A022XN95), H105_05416 (A0A022XQF1), H105_04541 (A0A022XS18), H105_04014 (A0A022XUA6), H105_02903 (A0A022XXP6), H105_03088 (A0A022XYN7), H105_02508 (A0A022XZA6), H105_02392 (A0A022XZT0), H105_02298 (A0A022Y044)

Pathway: protein glycosylation (protein modification) in Trichophyton soudanense CBS 452.61.
